Organism: Nonomuraea jabiensis. Proteins placed by automatic annotation (unreviewed entries).

Sub-pathway: biotin from 7,8-diaminononanoate
Step 1 of 2: dethiobiotin synthase (EC 6.3.3.3). Genes: bioD (HD596_001280, A0A7W9L8I1)
  (7R,8S)-7,8-diammoniononanoate + CO2 + ATP = (4R,5S)-dethiobiotin + ADP + phosphate + 3 H(+) [RHEA:15805]

Pathway: biotin biosynthesis (cofactor biosynthesis) in Nonomuraea jabiensis.
